Glycogen biosynthesis in Acidithiobacillus thiooxidans ATCC 19377

Class: Glycan biosynthesis. Proteins placed by automatic annotation (unreviewed entries).

Member: glucose-1-phosphate adenylyltransferase (EC 2.7.7.27). Genes: glgC (GCD22_03418, A0A5P9XW63)
  alpha-D-glucose 1-phosphate + ATP + H(+) = ADP-alpha-D-glucose + diphosphate [RHEA:12120]
Member: starch synthase (EC 2.4.1.21). Genes: glgA1 (GCD22_03317, A0A5P9XVK5)
  [(1->4)-alpha-D-glucosyl](n) + ADP-alpha-D-glucose = [(1->4)-alpha-D-glucosyl](n+1) + ADP + H(+) [RHEA:18189]
Other members. Genes: glgB (GCD22_03417, A0A5P9XTV4)
